Glutathione metabolism - Lentibacter algarum
KEGG pathway lalg00480
Organism: Lentibacter algarum (Prokaryotes > Bacteria > Alphaproteobacteria > Lentibacter)
Projected from a reference pathway through KEGG orthologs, so not all of it need apply to this organism.
Class: Metabolism > Metabolism of other amino acids

## Glutathione biosynthesis, glutamate => glutathione (module M00118, complete in this genome)
1. L-Glutamate => gamma-L-Glutamyl-L-cysteine. ATP + L-Glutamate + L-Cysteine <=> ADP + Orthophosphate + gamma-L-Glutamyl-L-cysteine (R00894, EC 6.3.2.2). Catalysed by glutamate---cysteine ligase: LentiSH36_00422; glutamate---cysteine ligase / carboxylate-amine ligase: ybdK (LentiSH36_01403).
2. gamma-L-Glutamyl-L-cysteine => Glutathione. ATP + gamma-L-Glutamyl-L-cysteine + Glycine <=> ADP + Orthophosphate + Glutathione (R00497, EC 6.3.2.3). Catalysed by glutathione synthase: gshB (LentiSH36_00653).

## Further reactions
* 5-Oxoproline => L-Glutamate. ATP + 5-Oxoproline + 2 H2O <=> ADP + Orthophosphate + L-Glutamate (R00251, EC 3.5.2.9). Catalysed by 5-oxoprolinase (ATP-hydrolysing) subunit A: LentiSH36_02643.
* NADPH + Glutathione disulfide => NADP+ + Glutathione. 2 Glutathione + NADP+ <=> Glutathione disulfide + NADPH + H+ (R00115, EC 1.8.1.7). Catalysed by glutathione reductase (NADPH): gor (LentiSH36_01814).
* Glutathione => Cys-Gly + L-Glutamate. Glutathione + H2O <=> Cys-Gly + L-Glutamate (R00494, EC 3.4.19.13). Catalysed by gamma-glutamyltranspeptidase / glutathione hydrolase: LentiSH36_02932, ggt (LentiSH36_00142).
* Cys-Gly => Glycine + L-Cysteine. Cys-Gly + H2O <=> L-Cysteine + Glycine (R00899, EC 3.4.11.1, 3.4.11.2). Catalysed by leucyl aminopeptidase: pepA (LentiSH36_01616), LentiSH36_02406; aminopeptidase N: pepN (LentiSH36_01662).
* Glutathione + L-Amino acid => (5-L-Glutamyl)-L-amino acid + Cys-Gly. Glutathione + L-Amino acid <=> Cys-Gly + (5-L-Glutamyl)-L-amino acid (R01262, EC 2.3.2.2). Catalysed by gamma-glutamyltranspeptidase / glutathione hydrolase: LentiSH36_02932, ggt.
* RX + Glutathione => R-S-Glutathione. RX + Glutathione <=> Halide + R-S-Glutathione (R03522, EC 2.5.1.18). Catalysed by glutathione S-transferase: LentiSH36_00655, LentiSH36_00970, LentiSH36_01816, LentiSH36_02798, LentiSH36_02964, LentiSH36_00207.
* R-S-Glutathione => R-S-Cysteinylglycine + L-Glutamate. R-S-Glutathione + H2O <=> R-S-Cysteinylglycine + L-Glutamate (R03916, EC 2.3.2.2). Catalysed by gamma-glutamyltranspeptidase / glutathione hydrolase: LentiSH36_02932, ggt.
* R-S-Cysteinylglycine => S-Substituted L-cysteine + Glycine. R-S-Cysteinylglycine + H2O <=> S-Substituted L-cysteine + Glycine (R04951, EC 3.4.11.1, 3.4.11.2). Catalysed by leucyl aminopeptidase: pepA, LentiSH36_02406; aminopeptidase N: pepN.
* Glutathione <=> Cys-Gly + 5-Oxoproline (R11861, EC 4.3.2.7). Catalysed by glutathione-specific gamma-glutamylcyclotransferase: chaC (LentiSH36_00262).
* Glutathione => Glutathione disulfide. 2 Glutathione + ROOH <=> Glutathione disulfide + H2O + ROH (R12578, EC 1.11.1.27). Catalysed by glutaredoxin/glutathione-dependent peroxiredoxin: LentiSH36_00227.
* NADP+ => NADPH. Isocitrate + NADP+ <=> 2-Oxoglutarate + CO2 + NADPH + H+ (R00267, EC 1.1.1.42). Catalysed by isocitrate dehydrogenase: icd (LentiSH36_01214).
* NADP+ => NADPH. 6-Phospho-D-gluconate + NADP+ <=> D-Ribulose 5-phosphate + CO2 + NADPH + H+ (R01528, EC 1.1.1.44). Catalysed by 6-phosphogluconate dehydrogenase: mmsB_1 (LentiSH36_00115).
* NADP+ => NADPH. beta-D-Glucose 6-phosphate + NADP+ <=> D-Glucono-1,5-lactone 6-phosphate + NADPH + H+ (R02736, EC 1.1.1.363, 1.1.1.49). Catalysed by glucose-6-phosphate 1-dehydrogenase: zwf1 (LentiSH36_01361).
* L-Ornithine => Putrescine. L-Ornithine <=> Putrescine + CO2 (R00670, EC 4.1.1.17). Catalysed by ornithine decarboxylase: LentiSH36_01247, LentiSH36_02146.

## Modules complete in this genome
* Glutathione biosynthesis, glutamate => glutathione (M00118)
